GMP biosynthesis in Sphingobium amiense

Class: Purine metabolism. Proteins placed by automatic annotation (unreviewed entries).

Sub-pathway: GMP from XMP (L-Gln route)
Step 1 of 1: GMP synthase (glutamine-hydrolyzing) (EC 6.3.5.2). Genes: guaA (SAMIE_1035370, A0A494W9M5)
  XMP + L-glutamine + ATP + H2O = GMP + L-glutamate + AMP + diphosphate + 2 H(+) [RHEA:11680]
